Vesicle trafficking > post-Golgi trafficking > clathrin coated vesicle (CCV) machinery > AP-3 cargo adaptor complex > small subunit sigma (AP3S)
Secale cereale, MapMan bin assignment (PLAZA 5.0)

Identifier: 22.3.1.4.4
Parent bin: Vesicle trafficking > post-Golgi trafficking > clathrin coated vesicle (CCV) machinery > AP-3 cargo adaptor complex

Genes assigned to this bin (1):
- GWHGASIY038272
